One subsystem of EMBL GEMs Lacinutrix venerupis DOK2 8, a genome-scale metabolic model of Lacinutrix venerupis DOK2 8: 115 reactions and 32 genes.
The model file names no subsystems; reactions are grouped by the subsystem or pathway that their identifiers have in BiGG, VMH, KEGG or MetaCyc, so a group may be only a fragment of its pathway.

- Acetoacetyl-ACP + H+ + NADPH <=> (3R)-3-Hydroxyacyl-[acyl-carrier protein] + NADP+ in the cytosol. 3-oxoacyl-[acyl-carrier-protein] reductase (n-C4:0) (EC 1.1.1.100), encoded by WP_076733169.1 or WP_076733675.1.
- (3R)-3-Hydroxyacyl-[acyl-carrier protein] => But-2-enoyl-[acyl-carrier protein] + H2O in the cytosol. 3-hydroxyacyl-[acyl-carrier-protein] dehydratase (n-C4:0) (EC 4.2.1.58), no gene assigned.
- But-2-enoyl-[acyl-carrier protein] + H+ + NADH => Butyryl-ACP (n-C4:0ACP) + NAD+ in the cytosol. Enoyl-[acyl-carrier-protein] reductase (NADH) (n-C4:0) (EC 2.3.1.-), encoded by WP_076732524.1 or WP_076733547.1.
- Butyryl-ACP (n-C4:0ACP) + H+ + Malonyl-[acyl-carrier protein] => 3-Oxohexanoyl-[acyl-carrier protein] + Acyl carrier protein + CO2 in the cytosol. 3-oxoacyl-[acyl-carrier-protein] synthase (n-C6:0) (EC 2.3.1.86), encoded by WP_076731488.1 or WP_076731612.1.
- 3-Oxohexanoyl-[acyl-carrier protein] + H+ + NADPH <=> (R)-3-Hydroxyhexanoyl-[acyl-carrier protein] + NADP+ in the cytosol. 3-oxoacyl-[acyl-carrier-protein] reductase (n-C6:0) (EC 2.3.1.86), encoded by WP_076733169.1 or WP_076733675.1.
- (R)-3-Hydroxyhexanoyl-[acyl-carrier protein] => H2O + Trans-Hex-2-enoyl-[acyl-carrier protein] in the cytosol. 3-hydroxyacyl-[acyl-carrier-protein] dehydratase (n-C6:0) (EC 4.2.1.59), no gene assigned.
- H+ + NADH + Trans-Hex-2-enoyl-[acyl-carrier protein] => Hexanoyl-ACP (n-C6:0ACP) + NAD+ in the cytosol. Enoyl-[acyl-carrier-protein] reductase (NADH) (n-C6:0) (EC 2.3.1.-), encoded by WP_076732524.1 or WP_076733547.1.
- H+ + Hexanoyl-ACP (n-C6:0ACP) + Malonyl-[acyl-carrier protein] => 3-Oxooctanoyl-[acyl-carrier protein] + Acyl carrier protein + CO2 in the cytosol. 3-oxoacyl-[acyl-carrier-protein] synthase (n-C8:0) (EC 2.3.1.86), encoded by WP_076731488.1 or WP_076731612.1.
- 3-Oxooctanoyl-[acyl-carrier protein] + H+ + NADPH <=> (R)-3-Hydroxyoctanoyl-[acyl-carrier protein] + NADP+ in the cytosol. 3-oxoacyl-[acyl-carrier-protein] reductase (n-C8:0) (EC 2.3.1.86), encoded by WP_076733169.1 or WP_076733675.1.
- (R)-3-Hydroxyoctanoyl-[acyl-carrier protein] => H2O + Trans-Oct-2-enoyl-[acyl-carrier protein] in the cytosol. 3-hydroxyacyl-[acyl-carrier-protein] dehydratase (n-C8:0) (EC 4.2.1.59), no gene assigned.
- H+ + NADH + Trans-Oct-2-enoyl-[acyl-carrier protein] => NAD+ + Octanoyl-ACP (n-C8:0ACP) in the cytosol. Enoyl-[acyl-carrier-protein] reductase (NADH) (n-C8:0) (EC 2.3.1.-), encoded by WP_076732524.1 or WP_076733547.1.
- H+ + Malonyl-[acyl-carrier protein] + Octanoyl-ACP (n-C8:0ACP) => 3-Oxodecanoyl-[acyl-carrier protein] + Acyl carrier protein + CO2 in the cytosol. 3-oxoacyl-[acyl-carrier-protein] synthase (n-C10:0) (EC 2.3.1.86), encoded by WP_076731488.1 or WP_076731612.1.
- 3-Oxodecanoyl-[acyl-carrier protein] + H+ + NADPH <=> (R)-3-Hydroxydecanoyl-[acyl-carrier protein] + NADP+ in the cytosol. 3-oxoacyl-[acyl-carrier-protein] reductase (n-C10:0) (EC 2.3.1.86), encoded by WP_076733169.1 or WP_076733675.1.
- (R)-3-Hydroxydecanoyl-[acyl-carrier protein] => H2O + Trans-Dec-2-enoyl-[acyl-carrier protein] in the cytosol. 3-hydroxyacyl-[acyl-carrier-protein] dehydratase (n-C10:0) (EC 4.2.1.59), no gene assigned.
- H+ + NADH + Trans-Dec-2-enoyl-[acyl-carrier protein] => Decanoyl-ACP (n-C10:0ACP) + NAD+ in the cytosol. Enoyl-[acyl-carrier-protein] reductase (NADH) (n-C10:0) (EC 2.3.1.-), encoded by WP_076732524.1 or WP_076733547.1.
- Decanoyl-ACP (n-C10:0ACP) + H+ + Malonyl-[acyl-carrier protein] => 3-Oxododecanoyl-[acyl-carrier protein] + Acyl carrier protein + CO2 in the cytosol. 3-oxoacyl-[acyl-carrier-protein] synthase (n-C12:0) (EC 2.3.1.86), encoded by WP_076731488.1 or WP_076731612.1.
- 3-Oxododecanoyl-[acyl-carrier protein] + H+ + NADPH <=> (R)-3-Hydroxydodecanoyl-[acyl-carrier protein] + NADP+ in the cytosol. 3-oxoacyl-[acyl-carrier-protein] reductase (n-C12:0) (EC 2.3.1.86), encoded by WP_076733169.1 or WP_076733675.1.
- (R)-3-Hydroxydodecanoyl-[acyl-carrier protein] => H2O + Trans-Dodec-2-enoyl-[acyl-carrier protein] in the cytosol. 3-hydroxyacyl-[acyl-carrier-protein] dehydratase (n-C12:0) (EC 4.2.1.59), no gene assigned.
- H+ + NADH + Trans-Dodec-2-enoyl-[acyl-carrier protein] => Dodecanoyl-ACP (n-C12:0ACP) + NAD+ in the cytosol. Enoyl-[acyl-carrier-protein] reductase (NADH) (n-C12:0) (EC 2.3.1.-), encoded by WP_076732524.1 or WP_076733547.1.
- Dodecanoyl-ACP (n-C12:0ACP) + H+ + Malonyl-[acyl-carrier protein] => 3-Oxotetradecanoyl-[acyl-carrier protein] + Acyl carrier protein + CO2 in the cytosol. 3-oxoacyl-[acyl-carrier-protein] synthase (n-C14:0) (EC 2.3.1.86), encoded by WP_076731488.1 or WP_076731612.1.
- 3-Oxotetradecanoyl-[acyl-carrier protein] + H+ + NADPH <=> (R)-3-Hydroxytetradecanoyl-[acyl-carrier protein] + NADP+ in the cytosol. 3-oxoacyl-[acyl-carrier-protein] reductase (n-C14:0) (EC 2.3.1.86), encoded by WP_076733169.1 or WP_076733675.1.
- (R)-3-Hydroxytetradecanoyl-[acyl-carrier protein] => H2O + Trans-Tetradec-2-enoyl-[acyl-carrier protein] in the cytosol. 3-hydroxyacyl-[acyl-carrier-protein] dehydratase (n-C14:0) (EC 4.2.1.59), no gene assigned.
- H+ + NADH + Trans-Tetradec-2-enoyl-[acyl-carrier protein] => Myristoyl-ACP (n-C14:0ACP) + NAD+ in the cytosol. Enoyl-[acyl-carrier-protein] reductase (NADH) (n-C14:0) (EC 2.3.1.-), encoded by WP_076732524.1 or WP_076733547.1.
- H+ + Malonyl-[acyl-carrier protein] + Myristoyl-ACP (n-C14:0ACP) => 3-Oxohexadecanoyl-[acyl-carrier protein] + Acyl carrier protein + CO2 in the cytosol. 3-oxoacyl-[acyl-carrier-protein] synthase (n-C16:0) (EC 2.3.1.86), encoded by WP_076731488.1 or WP_076731612.1.
- 3-Oxohexadecanoyl-[acyl-carrier protein] + H+ + NADPH <=> R-3-hydroxypalmitoyl-[acyl-carrier protein] + NADP+ in the cytosol. 3-oxoacyl-[acyl-carrier-protein] reductase (n-C16:0) (EC 2.3.1.86), encoded by WP_076733169.1 or WP_076733675.1.
- R-3-hydroxypalmitoyl-[acyl-carrier protein] => H2O + Trans-Hexadec-2-enoyl-[acyl-carrier protein] in the cytosol. 3-hydroxyacyl-[acyl-carrier-protein] dehydratase (n-C16:0) (EC 4.2.1.59), no gene assigned.
- H+ + NADH + Trans-Hexadec-2-enoyl-[acyl-carrier protein] => NAD+ + Palmitoyl-ACP (n-C16:0ACP) in the cytosol. Enoyl-[acyl-carrier-protein] reductase (NADH) (n-C16:0) (EC 1.3.1.9), encoded by WP_076732524.1 or WP_076733547.1.
- H+ + Malonyl-[acyl-carrier protein] + Palmitoyl-ACP (n-C16:0ACP) => 3-Oxooctadecanoyl-[acyl-carrier protein] + Acyl carrier protein + CO2 in the cytosol. 3-oxoacyl-[acyl-carrier-protein] synthase (n-C18:0) (EC 2.3.1.41), encoded by WP_076731488.1 or WP_076731612.1.
- 3-Oxooctadecanoyl-[acyl-carrier protein] + H+ + NADPH <=> (R)-3-Hydroxyoctadecanoyl-[acyl-carrier protein] + NADP+ in the cytosol. 3-oxoacyl-[acyl-carrier-protein] reductase (n-C18:0) (EC 1.1.1.100), encoded by WP_076733169.1 or WP_076733675.1.
- (R)-3-Hydroxyoctadecanoyl-[acyl-carrier protein] => H2O + Trans-octadec-2-enoyl-[acyl-carrier protein] in the cytosol. 3-hydroxyacyl-[acyl-carrier-protein] dehydratase (n-C18:0) (EC 4.2.1.61), no gene assigned.
- H+ + NADH + Trans-octadec-2-enoyl-[acyl-carrier protein] => NAD+ + Octadecanoyl-ACP (n-C18:0ACP) in the cytosol. Enoyl-[acyl-carrier-protein] reductase (NADH) (n-C18:0) (EC 1.3.1.9), encoded by WP_076732524.1 or WP_076733547.1.
- H+ + NADPH + Trans-octadec-2-enoyl-[acyl-carrier protein] => NADP+ + Octadecanoyl-ACP (n-C18:0ACP) in the cytosol. Enoyl-[acyl-carrier-protein] reductase (NADPH) (n-C18:0) (EC 1.3.1.10), encoded by WP_076733547.1.
- Acyl carrier protein + ATP + Tetradecenoate (n-C14:1) => AMP + Diphosphate + Cis-tetradec-7-enoyl-[acyl-carrier protein] (n-C14:1) in the cytosol. Acyl-[acyl-carrier-protein] synthetase  (n-C14:1) (EC 6.2.1.20), no gene assigned.
- H+ + Malonyl-[acyl-carrier protein] + Cis-tetradec-7-enoyl-[acyl-carrier protein] (n-C14:1) => 3-oxo-cis-palm-9-eoyl-[acyl-carrier protein] + Acyl carrier protein + CO2 in the cytosol. 3-oxoacyl-[acyl-carrier-protein] synthase (n-C16:1) (EC 2.3.1.41), encoded by WP_076731488.1 or WP_076731612.1.
- 3-oxo-cis-palm-9-eoyl-[acyl-carrier protein] + H+ + NADPH => (R)-3-hydroxy-cis-palm-9-eoyl-[acyl-carrier protein] + NADP+ in the cytosol. 3-oxoacyl-[acyl-carrier-protein] reductase (n-C16:1) (EC 1.1.1.100), encoded by WP_076733169.1 or WP_076733675.1.
- (R)-3-hydroxy-cis-palm-9-eoyl-[acyl-carrier protein] => H2O + Trans-3-cis-9-palmitoleoyl-[acyl-carrier protein] in the cytosol. 3-hydroxyacyl-[acyl-carrier-protein] dehydratase (n-C16:1) (EC 4.2.1.61), no gene assigned.
- H+ + NADH + Trans-3-cis-9-palmitoleoyl-[acyl-carrier protein] => Cis-hexadec-9-enoyl-[acyl-carrier protein] (n-C16:1) + NAD+ in the cytosol. Enoyl-[acyl-carrier-protein] reductase (NADH) (n-C16:1) (EC 1.3.1.9), encoded by WP_076732524.1 or WP_076733547.1.
- H+ + Cis-hexadec-9-enoyl-[acyl-carrier protein] (n-C16:1) + Malonyl-[acyl-carrier protein] => 3-oxo-cis-vacc-11-enoyl-[acyl-carrier protein] + Acyl carrier protein + CO2 in the cytosol. 3-oxoacyl-[acyl-carrier-protein] synthase (n-C18:1) (EC 2.3.1.179), encoded by WP_076731488.1 or WP_076731612.1.
- 3-oxo-cis-vacc-11-enoyl-[acyl-carrier protein] + H+ + NADPH => (R)-3-hydroxy-cis-vacc-11-enoyl-[acyl-carrier protein] + NADP+ in the cytosol. 3-oxoacyl-[acyl-carrier-protein] reductase (n-C18:1) (EC 1.1.1.100), encoded by WP_076733169.1 or WP_076733675.1.
- (R)-3-hydroxy-cis-vacc-11-enoyl-[acyl-carrier protein] => H2O + Trans-3-cis-11-vacceoyl-[acyl-carrier protein] in the cytosol. 3-hydroxyacyl-[acyl-carrier-protein] dehydratase (n-C18:1) (EC 4.2.1.61), no gene assigned.
- H+ + NADH + Trans-3-cis-11-vacceoyl-[acyl-carrier protein] => NAD+ + Cis-octadec-11-enoyl-[acyl-carrier protein] (n-C18:1) in the cytosol. Enoyl-[acyl-carrier-protein] reductase (NADH) (n-C18:1) (EC 1.3.1.9), encoded by WP_076732524.1 or WP_076733547.1.
- H+ + NADPH + Trans-3-cis-11-vacceoyl-[acyl-carrier protein] => NADP+ + Cis-octadec-11-enoyl-[acyl-carrier protein] (n-C18:1) in the cytosol. Enoyl-[acyl-carrier-protein] reductase (NADPH) (n-C18:1) (EC 1.3.1.10), encoded by WP_076733547.1.
- Acyl carrier protein + ATP + Hexadecanoate (n-C16:0) => AMP + Palmitoyl-ACP (n-C16:0ACP) + Diphosphate in the cytosol. Acyl-[acyl-carrier-protein] synthetase  (n-C16:0) (EC 6.2.1.20), no gene assigned.
- H2O + Palmitoyl-ACP (n-C16:0ACP) => Acyl carrier protein + H+ + Hexadecanoate (n-C16:0) in the cytosol. Fatty-acyl-ACP hydrolase (EC 3.1.2.14), encoded by WP_076733469.1.
- Acyl carrier protein + ATP + Hexadecenoate (n-C16:1) => AMP + Cis-hexadec-9-enoyl-[acyl-carrier protein] (n-C16:1) + Diphosphate in the cytosol. Acyl-[acyl-carrier-protein] synthetase  (n-C16:1), no gene assigned.
- H2O + Cis-hexadec-9-enoyl-[acyl-carrier protein] (n-C16:1) => Acyl carrier protein + H+ + Hexadecenoate (n-C16:1) in the cytosol. Fatty-acyl-ACP hydrolase (EC 3.1.2.14), encoded by WP_076733469.1.
- Acyl carrier protein + ATP + Octadecanoate (n-C18:0) => AMP + Octadecanoyl-ACP (n-C18:0ACP) + Diphosphate in the cytosol. Acyl-[acyl-carrier-protein] synthetase  (n-C18:0) (EC 6.2.1.20), no gene assigned.
- Acyl carrier protein + ATP + Dodecanoate (n-C12:0) => AMP + Dodecanoyl-ACP (n-C12:0ACP) + Diphosphate in the cytosol. Acyl-[acyl-carrier-protein] synthetase  (n-C12:0) (EC 6.2.1.), no gene assigned.
- Dodecanoyl-ACP (n-C12:0ACP) + H2O => Acyl carrier protein + Dodecanoate (n-C12:0) + H+ in the cytosol. Fatty-acyl-ACP hydrolase (EC 3.1.2.21), encoded by WP_076733469.1.
- Acyl carrier protein + ATP + Decanoate (n-C10:0) => AMP + Decanoyl-ACP (n-C10:0ACP) + Diphosphate in the cytosol. Acyl-[acyl-carrier-protein] synthetase  (n-C10:0) (EC 6.2.1.20), no gene assigned.
- Decanoyl-ACP (n-C10:0ACP) + H2O => Acyl carrier protein + Decanoate (n-C10:0) + H+ in the cytosol. Fatty-acyl-ACP hydrolase (EC 3.1.2.21), encoded by WP_076733469.1.
- Acyl carrier protein + ATP + Octanoate (n-C8:0) => AMP + Octanoyl-ACP (n-C8:0ACP) + Diphosphate in the cytosol. Acyl-[acyl-carrier-protein] synthetase  (n-C8:0) (EC 6.2.1.), no gene assigned.
- H2O + Octanoyl-ACP (n-C8:0ACP) => Acyl carrier protein + H+ + Octanoate (n-C8:0) in the cytosol. Fatty-acyl-ACP hydrolase (EC 3.1.2.21), encoded by WP_076733469.1.
- H+ + NADPH + Trans-3-cis-9-palmitoleoyl-[acyl-carrier protein] => Cis-hexadec-9-enoyl-[acyl-carrier protein] (n-C16:1) + NADP+ in the cytosol. Enoyl-[acyl-carrier-protein] reductase (NADPH) (n-C16:1) (EC 1.3.1.10), encoded by WP_076733547.1.
- H+ + NADPH + Trans-Hexadec-2-enoyl-[acyl-carrier protein] => NADP+ + Palmitoyl-ACP (n-C16:0ACP) in the cytosol. Enoyl-[acyl-carrier-protein] reductase (NADPH) (n-C16:0) (EC 1.3.1.10), encoded by WP_076733547.1.
- H2O + Myristoyl-ACP (n-C14:0ACP) => Acyl carrier protein + H+ + Tetradecanoate (n-C14:0) in the cytosol. Fatty-acyl-ACP hydrolase (EC 3.1.2.14), encoded by WP_076733469.1.
- H+ + NADPH + Trans-Tetradec-2-enoyl-[acyl-carrier protein] => Myristoyl-ACP (n-C14:0ACP) + NADP+ in the cytosol. Enoyl-[acyl-carrier-protein] reductase (NADPH) (n-C14:0) (EC 2.3.1.86), encoded by WP_076733547.1.
- H+ + NADPH + Trans-Dodec-2-enoyl-[acyl-carrier protein] => Dodecanoyl-ACP (n-C12:0ACP) + NADP+ in the cytosol. Enoyl-[acyl-carrier-protein] reductase (NADPH) (n-C12:0) (EC 2.3.1.86), encoded by WP_076733547.1.
- H+ + NADPH + Trans-Dec-2-enoyl-[acyl-carrier protein] => Decanoyl-ACP (n-C10:0ACP) + NADP+ in the cytosol. Enoyl-[acyl-carrier-protein] reductase (NADPH) (n-C10:0) (EC 2.3.1.86), encoded by WP_076733547.1.
- Trans-Dec-2-enoyl-[acyl-carrier protein] <=> Cis-dec-3-enoyl-[acyl-carrier protein] (n-C10:1) in the cytosol. Trans-2-decenoyl-ACP isomerase, no gene assigned.
- Cis-dec-3-enoyl-[acyl-carrier protein] (n-C10:1) + H+ + Malonyl-[acyl-carrier protein] => 3-oxo-cis-dodec-5-enoyl-[acyl-carrier protein] + Acyl carrier protein + CO2 in the cytosol. 3-oxoacyl-[acyl-carrier-protein] synthase (n-C12:1) (EC 2.3.1.41), encoded by WP_076731488.1 or WP_076731612.1.
- 3-oxo-cis-dodec-5-enoyl-[acyl-carrier protein] + H+ + NADPH => (R)-3-hydroxy-cis-dodec-5-enoyl-[acyl-carrier protein] + NADP+ in the cytosol. 3-oxoacyl-[acyl-carrier-protein] reductase (n-C12:1) (EC 1.1.1.100), encoded by WP_076733169.1 or WP_076733675.1.
- (R)-3-hydroxy-cis-dodec-5-enoyl-[acyl-carrier protein] => H2O + Trans-3-cis-5-dodecenoyl-[acyl-carrier protein] in the cytosol. 3-hydroxyacyl-[acyl-carrier-protein] dehydratase (n-C12:1) (EC 4.2.1.61), no gene assigned.
- H+ + NADH + Trans-3-cis-5-dodecenoyl-[acyl-carrier protein] => Cis-dodec-5-enoyl-[acyl-carrier protein] (n-C12:1) + NAD+ in the cytosol. Enoyl-[acyl-carrier-protein] reductase (NADH) (n-C12:1) (EC 1.3.1.9), encoded by WP_076732524.1 or WP_076733547.1.
- Cis-dodec-5-enoyl-[acyl-carrier protein] (n-C12:1) + H+ + Malonyl-[acyl-carrier protein] => 3-oxo-cis-myristol-7-eoyl-[acyl-carrier protein] + Acyl carrier protein + CO2 in the cytosol. 3-oxoacyl-[acyl-carrier-protein] synthase (n-C14:1) (EC 2.3.1.41), encoded by WP_076731488.1 or WP_076731612.1.
- 3-oxo-cis-myristol-7-eoyl-[acyl-carrier protein] + H+ + NADPH => (R)-3-hydroxy-cis-myristol-7-eoyl-[acyl-carrier protein] + NADP+ in the cytosol. 3-oxoacyl-[acyl-carrier-protein] reductase (n-C14:1) (EC 1.1.1.100), encoded by WP_076733169.1 or WP_076733675.1.
- (R)-3-hydroxy-cis-myristol-7-eoyl-[acyl-carrier protein] => H2O + Trans-3-cis-7-myristoleoyl-[acyl-carrier protein] in the cytosol. 3-hydroxyacyl-[acyl-carrier-protein] dehydratase (n-C14:1) (EC 4.2.1.61), no gene assigned.
- H+ + NADH + Trans-3-cis-7-myristoleoyl-[acyl-carrier protein] => NAD+ + Cis-tetradec-7-enoyl-[acyl-carrier protein] (n-C14:1) in the cytosol. Enoyl-[acyl-carrier-protein] reductase (NADH) (n-C14:1) (EC 1.3.1.9), encoded by WP_076732524.1 or WP_076733547.1.
- H+ + NADPH + Trans-3-cis-7-myristoleoyl-[acyl-carrier protein] => NADP+ + Cis-tetradec-7-enoyl-[acyl-carrier protein] (n-C14:1) in the cytosol. Enoyl-[acyl-carrier-protein] reductase (NADPH) (n-C14:1) (EC 1.3.1.10), encoded by WP_076733547.1.
- H+ + NADPH + Trans-3-cis-5-dodecenoyl-[acyl-carrier protein] => Cis-dodec-5-enoyl-[acyl-carrier protein] (n-C12:1) + NADP+ in the cytosol. Enoyl-[acyl-carrier-protein] reductase (NADPH) (n-C12:1) (EC 1.3.1.10), encoded by WP_076733547.1.
- H+ + NADPH + Trans-Oct-2-enoyl-[acyl-carrier protein] => NADP+ + Octanoyl-ACP (n-C8:0ACP) in the cytosol. Enoyl-[acyl-carrier-protein] reductase (NADPH) (n-C8:0) (EC 2.3.1.86), encoded by WP_076733547.1.
- H+ + NADPH + Trans-Hex-2-enoyl-[acyl-carrier protein] => Hexanoyl-ACP (n-C6:0ACP) + NADP+ in the cytosol. Enoyl-[acyl-carrier-protein] reductase (NADPH) (n-C6:0) (EC 2.3.1.86), encoded by WP_076733547.1.
- But-2-enoyl-[acyl-carrier protein] + H+ + NADPH => Butyryl-ACP (n-C4:0ACP) + NADP+ in the cytosol. Enoyl-[acyl-carrier-protein] reductase (NADPH) (n-C4:0) (EC 2.3.1.86), encoded by WP_076733547.1.
- 2 D-Alanine + ATP <=> ADP + D-Alanyl-D-alanine + H+ + Phosphate in the cytosol. D-alanine-D-alanine ligase (reversible) (EC 6.3.2.4), encoded by WP_076732603.1.
- D-Alanyl-D-alanine + ATP + UDP-N-acetylmuramoyl-L-alanyl-D-gamma-glutamyl-meso-2,6-diaminopimelate => ADP + H+ + Phosphate + UDP-N-acetylmuramoyl-L-alanyl-D-glutamyl-meso-2,6-diaminopimeloyl-D-alanyl-D-alanine in the cytosol. UDP-N-acetylmuramoyl-L-alanyl-D-glutamyl-meso-2,6-diaminopimeloyl-D-alanyl-D-alanine synthetase (EC 6.3.2.10), encoded by WP_076733910.1.
- Undecaprenyl phosphate + UDP-N-acetylmuramoyl-L-alanyl-D-glutamyl-meso-2,6-diaminopimeloyl-D-alanyl-D-alanine => Undecaprenyl-diphospho-N-acetylmuramoyl-L-alanyl-D-glutamyl-meso-2,6-diaminopimeloyl-D-alanyl-D-alanine + UMP in the cytosol. Phospho-N-acetylmuramoyl-pentapeptide-transferase (meso-2,6-diaminopimelate) (EC 2.7.8.13), encoded by WP_076734159.1.
- UDP-N-acetyl-D-glucosamine + Undecaprenyl-diphospho-N-acetylmuramoyl-L-alanyl-D-glutamyl-meso-2,6-diaminopimeloyl-D-alanyl-D-alanine => H+ + Undecaprenyl-diphospho-N-acetylmuramoyl-(N-acetylglucosamine)-L-ala-D-glu-meso-2,6-diaminopimeloyl-D-ala-D-ala + UDP in the cytosol. UDP-N-acetylglucosamine-N-acetylmuramyl-(pentapeptide)pyrophosphoryl-undecaprenol N-acetylglucosamine transferase (EC 2.4.1.227), encoded by WP_076734156.1.
- H2O + Palmitoyl-CoA (n-C16:0CoA) => CoA + H+ + Hexadecanoate (n-C16:0) in the cytosol. Fatty-acid-CoA thioesterase (hexadecanoate) (EC 3.1.2.22), encoded by WP_076732478.1.
- ATP [cytosol] + CoA [cytosol] + H+ [periplasm] + Tetradecanoate (n-C14:0) [periplasm] => AMP [cytosol] + H+ [cytosol] + Diphosphate [cytosol] + Tetradecanoyl-CoA (n-C14:0CoA) [cytosol]. Fatty-acid-CoA ligase (tetradecanoate transport via vectoral Co-A coupling), no gene assigned.
- H2O + Tetradecanoyl-CoA (n-C14:0CoA) => CoA + H+ + Tetradecanoate (n-C14:0) in the cytosol. Fatty-acid-CoA thioesterase (tetradecanoate) (EC 3.1.2.2), encoded by WP_076732478.1.
- ATP [cytosol] + CoA [cytosol] + H+ [periplasm] + Tetradecenoate (n-C14:1) [periplasm] => AMP [cytosol] + H+ [cytosol] + Diphosphate [cytosol] + Tetradecenoyl-CoA (n-C14:1CoA) [cytosol]. Fatty-acid-CoA ligase (tetradecenoate transport via vectoral Co-A coupling), no gene assigned.
- H2O + Tetradecenoyl-CoA (n-C14:1CoA) => CoA + H+ + Tetradecenoate (n-C14:1) in the cytosol. Fatty-acid-CoA thioesterase (tetradecenoate), no gene assigned.
- ATP [cytosol] + CoA [cytosol] + H+ [periplasm] + Hexadecenoate (n-C16:1) [periplasm] => AMP [cytosol] + H+ [cytosol] + Hexadecenoyl-CoA (n-C16:1CoA) [cytosol] + Diphosphate [cytosol]. Fatty-acid-CoA ligase (hexadecenoate transport via vectoral Co-A coupling), no gene assigned.
- H2O + Hexadecenoyl-CoA (n-C16:1CoA) => CoA + H+ + Hexadecenoate (n-C16:1) in the cytosol. Fatty-acid-CoA thioesterase (hexadecenoate), encoded by WP_076732478.1.
- ATP [cytosol] + CoA [cytosol] + H+ [periplasm] + Octadecanoate (n-C18:0) [periplasm] => AMP [cytosol] + H+ [cytosol] + Diphosphate [cytosol] + Stearoyl-CoA (n-C18:0CoA) [cytosol]. Fatty-acid-CoA ligase (octadecanoate transport via vectoral Co-A coupling), no gene assigned.
- ATP [cytosol] + CoA [cytosol] + H+ [periplasm] + Octadecenoate (n-C18:1) [periplasm] => AMP [cytosol] + H+ [cytosol] + Octadecenoyl-CoA (n-C18:1CoA) [cytosol] + Diphosphate [cytosol]. Fatty-acid-CoA ligase (octadecenoate transport via vectoral Co-A coupling), no gene assigned.
- Acetyl-CoA + D-Glucosamine 1-phosphate => N-Acetyl-D-glucosamine 1-phosphate + CoA + H+ in the cytosol. Glucosamine-1-phosphate N-acetyltransferase (EC 2.3.1.157), encoded by WP_076732449.1.
- N-Acetyl-D-glucosamine 1-phosphate + H+ + UTP => Diphosphate + UDP-N-acetyl-D-glucosamine in the cytosol. UDP-N-acetylglucosamine diphosphorylase (EC 2.7.7.23), encoded by WP_076732449.1.
- Phosphoenolpyruvate + UDP-N-acetyl-D-glucosamine => Phosphate + UDP-N-acetyl-3-O-(1-carboxyvinyl)-D-glucosamine in the cytosol. UDP-N-acetylglucosamine 1-carboxyvinyltransferase (EC 2.5.1.7), encoded by WP_076733440.1.
- H+ + NADPH + UDP-N-acetyl-3-O-(1-carboxyvinyl)-D-glucosamine => NADP+ + UDP-N-acetylmuramate in the cytosol. UDP-N-acetylenolpyruvoylglucosamine reductase (EC 1.3.1.98), encoded by WP_076732095.1.
- L-Alanine + ATP + UDP-N-acetylmuramate => ADP + H+ + Phosphate + UDP-N-acetylmuramoyl-L-alanine in the cytosol. UDP-N-acetylmuramoyl-L-alanine synthetase (EC 6.3.2.8), encoded by WP_076734155.1.
- ATP + D-Glutamate + UDP-N-acetylmuramoyl-L-alanine => ADP + H+ + Phosphate + UDP-N-acetylmuramoyl-L-alanyl-D-glutamate in the cytosol. UDP-N-acetylmuramoyl-L-alanyl-D-glutamate synthetase (EC 6.3.2.9), encoded by WP_076734158.1.
- Meso-2,6-Diaminoheptanedioate + ATP + UDP-N-acetylmuramoyl-L-alanyl-D-glutamate => ADP + H+ + Phosphate + UDP-N-acetylmuramoyl-L-alanyl-D-gamma-glutamyl-meso-2,6-diaminopimelate in the cytosol. UDP-N-acetylmuramoyl-L-alanyl-D-glutamyl-meso-2,6-diaminopimelate synthetase (EC 6.3.2.13), encoded by WP_076734160.1.
- CTP + D-Glucose 1-phosphate + H+ <=> Diphosphate + CDP-glucose in the cytosol. Alpha-D-glucose cytidylyltransferase (EC 2.7.7.33), no gene assigned.
- CDP-glucose => H2O + CDP-4-dehydro-6-deoxy-D-glucose in the cytosol. CDP glucose 4 6 dehydratase (EC 4.2.1.45), no gene assigned.
- H+ + NADH + CDP-4-dehydro-6-deoxy-D-glucose => H2O + NAD+ + CDP-4-dehydro-3-6-dideoxy-D-glucose in the cytosol. CDP 4 dehydro 6 deoxyglucose reductase, no gene assigned.
- H+ + NADH + CDP-4-dehydro-3-6-dideoxy-D-glucose => NAD+ + CDP-abequose in the cytosol. CDP abequose synthase, no gene assigned.
- CDP-abequose + Undecaprenyl diphosphate galactose-rhamnose-mannose => CDP + H+ + Undecaprenyl diphosphate galactose-rhamnose-mannose-abequose in the cytosol. Abequosyl transferase, no gene assigned.
- Acetyl-CoA + Undecaprenyl diphosphate galactose-rhamnose-mannose-abequose => CoA + Undecaprenyl diphosphate galactose-rhamnose-mannose-abequose-acetyl in the cytosol. O-antigen Acetyl-Transferase, no gene assigned.
- DTTP + D-Glucose 1-phosphate + H+ => DTDPglucose + Diphosphate in the cytosol. Glucose-1-phosphate thymidylyltransferase (EC 2.7.7.24), encoded by WP_076731555.1 or WP_076733644.1.
- DTDPglucose => DTDP-4-dehydro-6-deoxy-D-glucose + H2O in the cytosol. DTDPglucose 4,6-dehydratase (EC 4.2.1.46), encoded by WP_076731899.1 or WP_076733643.1 or WP_083678168.1.
- DTDP-4-dehydro-6-deoxy-D-glucose => DTDP-4-dehydro-6-deoxy-L-mannose in the cytosol. DTDP-4-dehydrorhamnose 3,5-epimerase (EC 5.1.3.13), encoded by WP_076731554.1.
- DTDP-4-dehydro-6-deoxy-L-mannose + H+ + NADPH => DTDP-L-rhamnose + NADP+ in the cytosol. DTDP-4-dehydrorhamnose reductase (EC 1.1.1.133), encoded by WP_076731553.1.
- DTDP-L-rhamnose + Undecaprenyl diphosphate galactose => DTDP + H+ + Undecaprenyl diphosphate galactose-rhamnose in the cytosol. Rhamnosyl transferase, no gene assigned.
- GDP-D-mannose + Undecaprenyl diphosphate galactose-rhamnose => GDP + H+ + Undecaprenyl diphosphate galactose-rhamnose-mannose in the cytosol. Mannosyl transferase, no gene assigned.
- D-Glucose 1-phosphate + H+ + UTP => Diphosphate + UDPglucose in the cytosol. UTP-glucose-1-phosphate uridylyltransferase (irreversible) (EC 2.7.7.9), encoded by WP_076731510.1.
- H2O + 2 NAD+ + UDPglucose => 3 H+ + 2 NADH + UDP-D-glucuronate in the cytosol. UDPglucose 6-dehydrogenase (EC 1.1.1.22), encoded by WP_076731534.1.
- D-Fructose 6-phosphate + L-Glutamine => D-Glucosamine 6-phosphate + L-Glutamate in the cytosol. Glutamine-fructose-6-phosphate transaminase (EC 2.6.1.16), encoded by WP_076731723.1.
- D-Glucosamine 1-phosphate <=> D-Glucosamine 6-phosphate in the cytosol. Phosphoglucosamine mutase (EC 5.4.2.10), no gene assigned.
- D-Glutamate <=> L-Glutamate in the cytosol. Glutamate racemase (EC 5.1.1.3), encoded by WP_076732001.1.
- H2O + Undecaprenyl diphosphate => H+ + Phosphate + Undecaprenyl phosphate in the cytosol. Undecaprenyl-diphosphatase, encoded by WP_076734309.1.
- 2 H+ + Undecaprenyl phosphate + UDPgalactose => UMP + Undecaprenyl diphosphate galactose in the cytosol. Undecaprenol-phosphate galactosephosphotransferase, no gene assigned.
- H2O + Undecaprenyl diphosphate => H+ + Phosphate + Undecaprenyl phosphate in the extracellular space. Undecaprenyl-diphosphatase (periplasm), encoded by WP_076734309.1.
- GDP-D-mannose + H2O => GMP + 2 H+ + D-Mannose 1-phosphate in the cytosol. GDP-mannose phyrophosphatase (EC 3.6.1.21), encoded by WP_076733318.1.
- GDP + H+ + D-Mannose 1-phosphate => GDP-D-mannose + Phosphate in the cytosol. Mannose-1-phosphate guanylyltransferase (GDP) (EC 2.7.7.22), encoded by WP_076732554.1.

Genes: WP_076733169.1, WP_076733675.1, WP_076731488.1, WP_076731612.1, WP_076732603.1, WP_076732524.1, WP_076733547.1, WP_076733469.1, WP_076732478.1, WP_076732449.1, WP_076731555.1, WP_076733644.1, WP_076731510.1, WP_076733318.1, WP_076731723.1, WP_076732001.1, WP_076732554.1, WP_076734159.1, WP_076731554.1, WP_076731553.1, WP_076731899.1, WP_076733643.1, WP_083678168.1, WP_076734160.1, WP_076733440.1, WP_076734156.1, WP_076734158.1, WP_076734155.1, WP_076732095.1, WP_076734309.1, WP_076731534.1, WP_076733910.1

Subsystem: Cell Envelope Biosynthesis